Citrate cycle (TCA cycle) - Mesomycoplasma ovipneumoniae
KEGG pathway moe00020
Organism: Mesomycoplasma ovipneumoniae (Prokaryotes > Bacteria > Mycoplasmatota > Mesomycoplasma)
The steps and any description are KEGG's general ones. This genome's genes are matched to them by orthology.
Class: Metabolism > Carbohydrate metabolism

The citrate cycle (TCA cycle, Krebs cycle) is an important aerobic pathway for the final steps of the oxidation of carbohydrates and fatty acids. The cycle starts with acetyl-CoA, the activated form of acetate, derived from glycolysis and pyruvate oxidation for carbohydrates and from beta oxidation of fatty acids. The two-carbon acetyl group in acetyl-CoA is transferred to the four-carbon compound of oxaloacetate to form the six-carbon compound of citrate. In a series of reactions two carbons in citrate are oxidized to CO2 and the reaction pathway supplies NADH for use in the oxidative phosphorylation and other metabolic processes. The pathway also supplies important precursor metabolites including 2-oxoglutarate. At the end of the cycle the remaining four-carbon part is transformed back to oxaloacetate. According to the genome sequence data, many organisms seem to lack genes for the full cycle, but contain genes for specific segments.

[Pyruvate oxidation, pyruvate => acetyl-CoA (module M00307, complete in this genome)]
1) Pyruvate + Thiamin diphosphate => 2-(alpha-Hydroxyethyl)thiamine diphosphate. Pyruvate + Thiamin diphosphate <=> 2-(alpha-Hydroxyethyl)thiamine diphosphate + CO2 (R00014, EC 1.2.4.1). Catalysed by pyruvate dehydrogenase E1 component subunit alpha: pdhA (NCTC10151_00241); pyruvate dehydrogenase E1 component subunit beta: pdhB (NCTC10151_00240).
2) 2-(alpha-Hydroxyethyl)thiamine diphosphate + Enzyme N6-(lipoyl)lysine <=> [Dihydrolipoyllysine-residue acetyltransferase] S-acetyldihydrolipoyllysine + Thiamin diphosphate (R03270, EC 1.2.4.1). Catalysed by pyruvate dehydrogenase E1 component subunit alpha: pdhA; pyruvate dehydrogenase E1 component subunit beta: pdhB.
3) [Dihydrolipoyllysine-residue acetyltransferase] S-acetyldihydrolipoyllysine <=> Acetyl-CoA + Enzyme N6-(dihydrolipoyl)lysine. Acetyl-CoA + Enzyme N6-(dihydrolipoyl)lysine <=> CoA + [Dihydrolipoyllysine-residue acetyltransferase] S-acetyldihydrolipoyllysine (R02569, EC 2.3.1.12). Catalysed by pyruvate dehydrogenase E2 component (dihydrolipoyllysine-residue acetyltransferase): pdhC_1 (NCTC10151_00364).
* Alternative to steps 1-3: Pyruvate => Acetyl-CoA. Pyruvate + CoA + NAD+ <=> Acetyl-CoA + CO2 + NADH + H+ (R00209, EC 1.2.1.104). Catalysed by pyruvate dehydrogenase E1 component subunit alpha: pdhA; pyruvate dehydrogenase E1 component subunit beta: pdhB; dihydrolipoyl dehydrogenase: trxB_2 (NCTC10151_00132), pdhC_2 (NCTC10151_00365); pyruvate dehydrogenase E2 component (dihydrolipoyllysine-residue acetyltransferase): pdhC_1.
4) Enzyme N6-(dihydrolipoyl)lysine <=> Enzyme N6-(lipoyl)lysine. Enzyme N6-(dihydrolipoyl)lysine + NAD+ <=> Enzyme N6-(lipoyl)lysine + NADH + H+ (R07618, EC 1.8.1.4). Catalysed by dihydrolipoyl dehydrogenase: trxB_2, pdhC_2.

[Compounds on the reference map, across all species]
Pyruvate; Acetyl-CoA; 2-Oxoglutarate; Oxaloacetate; Succinate; Thiamin diphosphate; Phosphoenolpyruvate; Succinyl-CoA; Fumarate; (S)-Malate; Citrate; Isocitrate; cis-Aconitate; 2-(alpha-Hydroxyethyl)thiamine diphosphate; Oxalosuccinate; 3-Carboxy-1-hydroxypropyl-ThPP; Enzyme N6-(lipoyl)lysine; Enzyme N6-(dihydrolipoyl)lysine; [Dihydrolipoyllysine-residue succinyltransferase] S-succinyldihydrolipoyllysine; [Dihydrolipoyllysine-residue acetyltransferase] S-acetyldihydrolipoyllysine

[Modules complete in this genome]
* Pyruvate oxidation, pyruvate => acetyl-CoA (M00307)

[Related pathways]
* Glycolysis / Gluconeogenesis; Ascorbate and aldarate metabolism; Oxidative phosphorylation; Valine, leucine and isoleucine degradation; Glyoxylate and dicarboxylate metabolism
